MapMan bin: Cell cycle organisation > cytokinesis > phragmoplast microtubule organization > microtubule plus-end-tracking protein (EB1)
Species: Davidia involucrata
Database: MapMan bin assignment (PLAZA 5.0)
Identifier: 13.4.3.1
Parent bin: Cell cycle organisation > cytokinesis > phragmoplast microtubule organization

Genes assigned to this bin (4):
- Dinv19943
- Dinv26863
- Dinv30031
- Dinv38690
